acetyl-CoA biosynthesis III (from citrate)

Organism: Catharanthus roseus
Source: CroseusCyc enzyme list, placed on PMN pathways by enzyme name (computationally predicted pathway/genome database)

Identifier: PWY-5172
Pathway class: Acetyl-CoA Biosynthesis
Part of: superpathway of acetyl-CoA biosynthesis
Evidence in the reference record: computational

Summary (from the reference record of this pathway):
Acetyl-CoA is a central metabolite that plays important roles in many aspects of metabolism. In plants, like in animals, mitochondrial acetyl-CoA feeds into the TCA cycle for the generation of energy and reducing power. In the plastid, acetyl-CoA serves as a substrate for de novo fatty acid biosynthesis. In the plant cell cytosol, acetyl-CoA, its derivative malonyl-CoA to be precise, is a precursor for the synthesis of very long chain fatty acids and many secondary metabolites including flavonoids and terpenoids. The distinct pools of acetyl-CoA are generated via different biosynthetic routes in plants. The mitochondrial and plastid acetyl-CoA pools are derived from pyruvate by pyruvate dehydrogenase complex (see pathway pyruvate decarboxylation to acetyl CoA), whereas, the cytosolic pool is derived from citrate and ATP, catalyzed by ATP-citrate lyase. Besides plants, the pathway for acetyl-CoA biosynthesis from cirate, illustrated here, also occurs in vertebrates. In vertebrates, de novo fatty acid biosynthesis and cholesterol genesis are cytosolic processes. The acetyl-CoA synthesized from citrate in the cytosol feeds into these processes.

Reaction steps:
1. citrate + coenzyme A + ATP => oxaloacetate + acetyl-CoA + phosphate + ADP (EC 2.3.3.8; ATP-CITRATE-PRO-S--LYASE-RXN)
   enzyme: ATP-citrate synthase, encoded by CRO_140123, CRO_134299, CRO_128494

Genes (3): CRO_140123, CRO_134299, CRO_128494
